Organism: Solanum tuberosum
Source: MapMan bin assignment (PLAZA 5.0)

Genes assigned to this bin (6):
- LOC102581551 (uncharacterized LOC102581551)
- LOC102583348 (uncharacterized LOC102583348)
- LOC102585150 (uncharacterized LOC102585150)
- LOC102602390 (uncharacterized LOC102602390)
- PGSC0003DMG400014835
- PGSC0003DMG400019104

MapMan bin: Cytoskeleton organisation > microfilament network > myosin microfilament-based motor protein activities > myosin adaptor protein (MadB)
Identifier: 20.2.4.5
Parent bin: Cytoskeleton organisation > microfilament network > myosin microfilament-based motor protein activities
